Organism: Eutrema salsugineum. Proteins placed by automatic annotation (unreviewed entries).

Sub-pathway: L-methionine from S-methyl-5-thio-alpha-D-ribose 1-phosphate
Step 1 of 6: S-methyl-5-thioribose-1-phosphate isomerase (EC 5.3.1.23). Genes: EUTSA_v10002579mg (V4L3P0)
  5-(methylsulfanyl)-alpha-D-ribose 1-phosphate = 5-(methylsulfanyl)-D-ribulose 1-phosphate [RHEA:19989]
Step 3 of 6: acireductone synthase (EC 3.1.3.77); methylthioribulose 1-phosphate dehydratase (EC 4.2.1.109). Genes: EUTSA_v10013244mg (V4LKY3)
  5-methylsulfanyl-2,3-dioxopentyl phosphate + H2O = 1,2-dihydroxy-5-(methylsulfanyl)pent-1-en-3-one + phosphate [RHEA:21700]
  5-(methylsulfanyl)-D-ribulose 1-phosphate = 5-methylsulfanyl-2,3-dioxopentyl phosphate + H2O [RHEA:15549]
Step 5 of 6: acireductone dioxygenase (Ni(2+)-requiring) (EC 1.13.11.53); acireductone dioxygenase (Fe(2+)-requiring) (EC 1.13.11.54). Genes: EUTSA_v10026306mg (V4MHQ1), EUTSA_v10026305mg (V4MS72), EUTSA_v10003271mg (V4NEW9)
  1,2-dihydroxy-5-(methylsulfanyl)pent-1-en-3-one + O2 = 3-(methylsulfanyl)propanoate + CO + formate + 2 H(+) [RHEA:14161]
  1,2-dihydroxy-5-(methylsulfanyl)pent-1-en-3-one + O2 = 4-methylsulfanyl-2-oxobutanoate + formate + 2 H(+) [RHEA:24504]

Pathway: L-methionine biosynthesis via salvage pathway (amino-acid biosynthesis) in Eutrema salsugineum.
